A KEGG organism pathway
Organism: Andrographis paniculata (Eukaryotes > Plants > Eudicots > Acanthus family)
Derived from the reference map by orthology, which does not show that the pathway is active here.

Reactions:
(Glc)3 (GlcNAc)2 (Man)9 (PP-Dol)1 + Protein asparagine => Dolichyl diphosphate + (Glc)3 (GlcNAc)2 (Man)9 (Asn)1. Protein asparagine + G00008 <=> Dolichyl diphosphate + G00009 (R05976, EC 2.4.99.18). Catalysed by dolichyl-diphosphooligosaccharide---protein glycosyltransferase subunit 4: 127255603, 127265748; dolichyl-diphosphooligosaccharide---protein glycosyltransferase: 127252804, 127266327; dolichyl-diphosphooligosaccharide---protein glycosyltransferase subunit 1 (ribophorin I): 127245043, 127246496; dolichyl-diphosphooligosaccharide---protein glycosyltransferase subunit 2 (ribophorin II): 127243012; dolichyl-diphosphooligosaccharide---protein glycosyltransferase subunit DAD1/OST2: 127240149, 127263042; dolichyl-diphosphooligosaccharide---protein glycosyltransferase subunit DDOST/WBP1: 127248883, 127254140; dolichyl-diphosphooligosaccharide---protein glycosyltransferase subunit MAGT1/TUSC3: 127253460, 127254983; oligosaccharyltransferase complex subunit OSTC: 127251880; transmembrane protein 258: 127239552; dolichyl-diphosphooligosaccharide--protein glycosyltransferase subunit KCP2: 127264535.
(GlcNAc)2 (Man)9 (Asn)1 => (GlcNAc)2 (Man)8 (Asn)1. H2O + G00011 <=> D-Mannose + G10694 (R06722, EC 3.2.1.209). Catalysed by endoplasmic reticulum Man9GlcNAc2 1,2-alpha-mannosidase: 127247321.
(GlcNAc)2 (Man)8 (Asn)1 => (GlcNAc)2 (Man)5 (Asn)1. G10694 + 3 H2O <=> G00012 + 3 D-Mannose (R12479, EC 3.2.1.113). Catalysed by mannosyl-oligosaccharide alpha-1,2-mannosidase: 127263040.
(GlcNAc)2 (Man)5 (Asn)1 => (GlcNAc)3 (Man)5 (Asn)1. UDP-N-acetyl-D-glucosamine + G00012 <=> UDP + G00013 (R05983, EC 2.4.1.101). Catalysed by alpha-1,3-mannosyl-glycoprotein beta-1,2-N-acetylglucosaminyltransferase: 127255338.
(GlcNAc)3 (Man)5 (Asn)1 => (GlcNAc)3 (Man)3 (Asn)1. G00013 + 2 H2O <=> G00014 + 2 alpha-D-Mannose (R05984, EC 3.2.1.114). Catalysed by alpha-mannosidase II: 127242012, 127257835.
(GlcNAc)3 (Man)3 (Asn)1 => (GlcNAc)4 (Man)3 (Asn)1. UDP-N-acetyl-D-glucosamine + G00014 <=> UDP + G00015 (R05985, EC 2.4.1.143). Catalysed by alpha-1,6-mannosyl-glycoprotein beta-1,2-N-acetylglucosaminyltransferase: 127264435, 127266243.
(GlcNAc)4 (Man)3 (Asn)1 => (GlcNAc)4 (Man)3 (Xyl)1 (Asn)1. UDP-D-xylose + G00015 <=> UDP + G00179 (R06016, EC 2.4.2.38). Catalysed by glycoprotein 2-beta-D-xylosyltransferase: 127253279.
(GlcNAc)4 (Man)3 (Xyl)1 (Asn)1 => (GlcNAc)4 (LFuc)1 (Man)3 (Xyl)1 (Asn)1. GDP-L-fucose + G00179 <=> GDP + G13056 (R09318, EC 2.4.1.214). Catalysed by glycoprotein 3-alpha-L-fucosyltransferase: 127262224.
(GlcNAc)3 (LFuc)1 (Man)3 (Asn)1 => (GlcNAc)3 (LFuc)2 (Man)3. GDP-L-fucose + G10770 <=> GDP + G05477 (R11318, EC 2.4.1.214). Catalysed by glycoprotein 3-alpha-L-fucosyltransferase: 127262224.
UDP-N-acetyl-D-glucosamine + N-Acetyl-D-glucosaminyldiphosphodolichol <=> UDP + N,N'-Chitobiosyldiphosphodolichol (R05970, EC 2.4.1.141). Catalysed by beta-1,4-N-acetylglucosaminyltransferase: 127261823; beta-1,4-N-acetylglucosaminyltransferase: 127249854.
GDP-D-mannose + N,N'-Chitobiosyldiphosphodolichol <=> GDP + G00003 (R05972, EC 2.4.1.142). Catalysed by beta-1,4-mannosyltransferase: 127248072.
GDP-D-mannose + G00003 <=> GDP + G00004 (R05973, EC 2.4.1.132). Catalysed by alpha-1,3/alpha-1,6-mannosyltransferase: 127241481.
G00005 + GDP-D-mannose <=> G10526 + GDP (R06127, EC 2.4.1.131). Catalysed by alpha-1,2-mannosyltransferase: 127256717, 127259777.
G10526 + GDP-D-mannose <=> G00006 + GDP (R06128, EC 2.4.1.131). Catalysed by alpha-1,2-mannosyltransferase: 127256717, 127259777.
GDP-D-mannose + G00004 <=> GDP + G00005 (R06238, EC 2.4.1.257). Catalysed by alpha-1,3/alpha-1,6-mannosyltransferase: 127241481.
Dolichyl phosphate D-mannose + G00006 <=> Dolichyl phosphate + G10595 (R06258, EC 2.4.1.258). Catalysed by alpha-1,3-mannosyltransferase: 127251723.
Dolichyl phosphate D-mannose + G10596 <=> Dolichyl phosphate + G10597 (R06260, EC 2.4.1.260). Catalysed by alpha-1,6-mannosyltransferase: 127260890.
Dolichyl phosphate D-mannose + G10597 <=> Dolichyl phosphate + G00007 (R06261, EC 2.4.1.261). Catalysed by alpha-1,2-mannosyltransferase: 127261089.

Interactions and regulation (reference wiring, genes placed by orthology):
Key: -> activation, -| inhibition, => induced expression, =| repressed expression, --- binding, -+- dissociation, ..> indirect effect, -/- lost interaction, ... state change.
127247321 [MAN1B] is linked to 127263040 [MAN1A_C] (relation type not given)
127263040 [MAN1A_C] is linked to 127255338 [MGAT1] (relation type not given)
127255338 [MGAT1] is linked to 127242012 [MAN2]/127257835 [MAN2] (relation type not given)
127242012 [MAN2]/127257835 [MAN2] is linked to 127264435 [MGAT2]/127266243 [MGAT2] (relation type not given)
127264435 [MGAT2]/127266243 [MGAT2] is linked to 127253279 [XYLT] (relation type not given)
127253279 [XYLT] is linked to 127262224 [glycoprotein 3-alpha-L-fucosyltransferase] (relation type not given)
127262224 [glycoprotein 3-alpha-L-fucosyltransferase] is linked to 127245554 [GALT1]/127261616 [GALT1] and 127257759 [HEXA_B]/127259949 [HEXA_B]/127260189 [HEXA_B] (relation type not given)
127245554 [GALT1]/127261616 [GALT1] is linked to 127257182 [FUT13] (relation type not given)
127257182 [FUT13] is linked to 127257759 [HEXA_B]/127259949 [HEXA_B]/127260189 [HEXA_B] (relation type not given)

Other genes on the map:
127245554: beta-1,3-galactosyltransferase GALT1-like [K14413; EC 2.4.1.-]
127261616: beta-1,3-galactosyltransferase GALT1-like isoform X1 [K14413; EC 2.4.1.-]
127257182: alpha-(1,4)-fucosyltransferase [K14412; EC 2.4.1.65]
127257759: beta-hexosaminidase 3 [K12373; EC 3.2.1.52]
127259949: beta-hexosaminidase 1 [K12373; EC 3.2.1.52]
127260189: beta-hexosaminidase 2 [K12373; EC 3.2.1.52]

Name of this pathway: Various types of N-glycan biosynthesis - Andrographis paniculata
KEGG pathway apan00513
Class: Metabolism > Glycan biosynthesis and metabolism

Modules complete in this genome:
N-glycosylation by oligosaccharyltransferase (M00072)
